One subsystem of EMBL GEMs Carnobacterium pleistocenium FTR1, a genome-scale metabolic model of Carnobacterium pleistocenium FTR1: 3 reactions and 3 genes.
The model file names no subsystems; reactions are grouped by the subsystem or pathway that their identifiers have in BiGG, VMH, KEGG or MetaCyc, so a group may be only a fragment of its pathway.

1. Murein polymerizing transglycosylase
   2 Undecaprenyl-diphospho-N-acetylmuramoyl-(N-acetylglucosamine)-L-ala-D-glu-meso-2,6-diaminopimeloyl-D-ala-D-ala [cytosol] → 2 H+ [cytosol] + 2 Undecaprenyl diphosphate [cytosol] + Two linked disacharide pentapeptide murein units (uncrosslinked, middle of chain) [periplasm]
   Genes: WP_035053631.1 or WP_035053831.1

2. Murein D,D-carboxypeptidase (murein5p5p) (periplasm), EC 3.4.16.4
   H2O + Two linked disacharide pentapeptide murein units (uncrosslinked, middle of chain) → D-Alanine + Two linked disacharide pentapeptide and tetrapeptide murein units (uncrosslinked, middle of chain)  (periplasm)
   Genes: WP_035054916.1

3. Murein D,D-carboxypeptidase (murein5p4p) (periplasm), EC 3.4.16.4
   H2O + Two linked disacharide pentapeptide and tetrapeptide murein units (uncrosslinked, middle of chain) → D-Alanine + Two linked disacharide tetrapeptide murein units (uncrosslinked, middle of chain)  (periplasm)
   Genes: WP_035054916.1

Subsystem: Murein Biosynthesis